Organism: Mus musculus (translated from human by orthology)

Regulation collected from pathway and interaction resources:
- Arf6 (ADP-ribosylation factor 6) acts on [this gene product] [CellTalkDB; PMID 15659652]
- Foxp3 (Forkhead box protein P3) regulates transcription of [this gene product] [HTRIdb; PMID 20554955]

Target: Smap1
Identifier: Q91VZ6
Protein name: Stromal membrane-associated protein 1